Growth and developmental processes

Organism: Cucumis sativus
Source: Plant Reactome R-CSA-9030769; GO: developmental process (GO:0032502)

Inferred computationally, by protein orthology, from the curated rice pathway; names of forms and residue numbers follow that pathway's proteins.

Sub-pathways:
- Reproductive structure development
- Vegetative structure development

Genes (sub-pathways included) (163): ARF10a, ARF10b, CS-PIN1, CsARF1, CsPIN2, CsPIN3, Csa_1G495280, Csa_1G522530, Csa_1G638460, Csa_1G699620, Csa_2G170810, Csa_2G432230, Csa_3G610800, Csa_3G636390, Csa_3G651720, Csa_3G736760, Csa_3G890010, Csa_3G890020, Csa_4G006320, Csa_4G024050, Csa_4G037610, Csa_4G454650, Csa_4G653480, Csa_5G146950, Csa_5G182100, Csa_5G315370, Csa_5G576590, Csa_5G615270, Csa_6G150540, Csa_6G157100, Csa_6G405870, Csa_6G405890, Csa_6G409920, Csa_6G504500, Csa_6G524670, Csa_7G213180, LOC101202772, LOC101203121, LOC101203243, LOC101203301, LOC101203485, LOC101204149, LOC101204159, LOC101204186, LOC101204380, LOC101204474, LOC101204612, LOC101204688, LOC101205054, LOC101205299, LOC101205492, LOC101205600, LOC101205805, LOC101205895, LOC101205969, LOC101205993, LOC101206022, LOC101206352, LOC101206367, LOC101206398, LOC101206679, LOC101206845, LOC101207208, LOC101207312, LOC101207395, LOC101207482, LOC101207512, LOC101207539, LOC101207572, LOC101207770, LOC101207788, LOC101207907, LOC101207918, LOC101208482, LOC101208605, LOC101208904, LOC101209060, LOC101209176, LOC101209208, LOC101209348, LOC101209451, LOC101209714, LOC101209717, LOC101209970, LOC101209991, LOC101210002, LOC101210127, LOC101210586, LOC101210608, LOC101210818, LOC101211184, LOC101211579, LOC101211705, LOC101211720, LOC101211973, LOC101212197, LOC101212273, LOC101212401, LOC101212477, LOC101212580, LOC101212816, LOC101213373, LOC101213531, LOC101213604, LOC101213806, LOC101213904, LOC101213912, LOC101213925, LOC101213942, LOC101214467, LOC101214631, LOC101215272, LOC101215291, LOC101215306, LOC101215375, LOC101215632, LOC101215687, LOC101216004, LOC101216118, LOC101216171, LOC101216214, LOC101216235, LOC101216544, LOC101216573, LOC101216621, LOC101216767, LOC101216825, LOC101216829, LOC101216838, LOC101217120, LOC101217325, LOC101217579, LOC101217901, LOC101218388, LOC101218565, LOC101218883, LOC101218948, LOC101219152, LOC101219263, LOC101219425, LOC101219853, LOC101219908, LOC101220018, LOC101220046, LOC101220144, LOC101220456, LOC101220629, LOC101220980, LOC101221173, LOC101221231, LOC101221562, LOC101221897, LOC101222024, LOC101222068, LOC101222179, LOC101222429, LOC101222501, LOC101222543, LOC101222827, LOC101223006, MPK6, PP2C2, TIPK